Organism: Balneicella halophila. Proteins placed by automatic annotation (unreviewed entries).

Sub-pathway: GMP from XMP (L-Gln route)
Step 1 of 1: GMP synthase (glutamine-hydrolyzing) (EC 6.3.5.2). Genes: guaA (C7377_0739, A0A7L4URM3)
  XMP + L-glutamine + ATP + H2O = GMP + L-glutamate + AMP + diphosphate + 2 H(+) [RHEA:11680]

Pathway: GMP biosynthesis (purine metabolism) in Balneicella halophila.
